TCA cycle in Methylophaga frappieri JAM7
Subsystem of EMBL GEMs Methylophaga frappieri JAM7, a genome-scale metabolic model of Methylophaga frappieri JAM7. It holds 3 reactions and 2 genes.
The model file names no subsystems; reactions are grouped by the subsystem or pathway that their identifiers have in BiGG, VMH, KEGG or MetaCyc, so a group may be only a fragment of its pathway.

1. MDH4, EC 1.1.99.16
   L-Malate + Menaquinone 6 -> Oxaloacetate + Menaquinol 6  (cytosol)
   Genes: WP_014705023.1

2. Pyruvate carboxylase, EC 6.4.1.1
   ATP + Bicarbonate + Pyruvate -> ADP + H+ + Oxaloacetate + Phosphate  (cytosol)
   Genes: WP_014704637.1

3. Pyruvate dehydrogenase (dihydrolipoamide dehydrogenase) reversible, EC 1.8.1.4
   NAD+ + Dihydrolipoamide -> H+ + NADH + Lipoamide  (cytosol)

Genes: WP_014705023.1, WP_014704637.1